Paracoccus sp. SCSIO 75233
==========================

Carbohydrate-active enzymes of this genome, by CAZy family (locus or protein name [GenBank protein]).
Taxonomy ID: 3017782
Lineage: cellular organisms; Bacteria; Pseudomonadati; Pseudomonadota; Alphaproteobacteria; Rhodobacterales; Paracoccaceae; Paracoccus; unclassified Paracoccus (in: a-proteobacteria)
Glycoside Hydrolases (GH) in 23 proteins; GlycosylTransferases (GT) in 46 proteins; Polysaccharide Lyases (PL) in 2 proteins; Carbohydrate Esterases (CE) in 3 proteins; Carbohydrate-Binding Modules (CBM) in 4 proteins

GH1 (1): PAF12_07505 [WBU54665.1]
GH3 (2): PAF12_01660 [WBU53572.1]; PAF12_07285 [WBU54622.1]
GH13 (2): PAF12_10055 [WBU52178.1]; PAF12_01470 [WBU53538.1]
GH19 (1): PAF12_01685 [WBU53576.1]
GH23 (6): PAF12_13000 [WBU52725.1]; PAF12_04260 [WBU54057.1]; PAF12_16170 [WBU55000.1]; PAF12_16145 [WBU54995.1]; PAF12_09930 [WBU52155.1]; PAF12_10685 [WBU54809.1]
GH25 (1): PAF12_11655 [WBU52469.1]
GH103 (1): PAF12_04375 [WBU54079.1]
GH108 (1): PAF12_09150 [WBU52011.1]
GH116 (1): PAF12_06815 [WBU54534.1]
GH186 (1): PAF12_05615 [WBU54311.1]
GH188 (1): PAF12_06785 [WBU54783.1]
GHnc (3): PAF12_03130 [WBU53848.1]; PAF12_10225 [WBU52211.1]; PAF12_00520 [WBU53361.1]
GT2 (8): PAF12_15220 [WBU53146.1]; PAF12_01050 [WBU53458.1]; PAF12_08345 [WBU54795.1]; PAF12_11010 [WBU52359.1]; PAF12_04815 [WBU54159.1]; PAF12_11575 [WBU54816.1]; PAF12_05610 (MdoH) [WBU54310.1]; PAF12_17300 [WBU55185.1]
GT4 (8): PAF12_12505 (fragment) [WBU54823.1]; PAF12_00880 [WBU53425.1]; PAF12_12495 (fragment) [WBU52631.1]; PAF12_02885 [WBU53805.1]; PAF12_15205 [WBU53143.1]; PAF12_12440 [WBU52620.1]; PAF12_09615 [WBU52096.1]; PAF12_17900 [WBU55261.1]
GT4+GTnc (1): PAF12_05760 [WBU54339.1]
GT5 (1): PAF12_10035 (GlgA) [WBU52175.1]
GT8 (2): PAF12_12195 [WBU52573.1]; PAF12_08120 [WBU51818.1]
GT14 (2): PAF12_15195 [WBU53141.1]; PAF12_09025 [WBU51987.1]
GT19 (1): PAF12_05485 (LpxB) [WBU54286.1]
GT25 (1): PAF12_00640 [WBU53383.1]
GT28 (1): PAF12_12215 (MurG) [WBU52577.1]
GT30 (2): PAF12_12970 [WBU52719.1]; PAF12_10400 [WBU52244.1]
GT32 (2): PAF12_00965 [WBU53441.1]; PAF12_17975 [WBU55215.1]
GT35 (1): PAF12_10050 [WBU52177.1]
GT51 (4): PAF12_14195 (MtgA) [WBU52954.1]; PAF12_07085 (PbpC) [WBU54786.1]; PAF12_06025 [WBU54390.1]; PAF12_02690 [WBU53767.1]
GT102+GT103 (1): PAF12_01085 (fragment) [WBU53465.1]
GT107+GT107 (1): PAF12_06125 [WBU54410.1]
GT119 (2): PAF12_12220 (FtsW) [WBU52578.1]; PAF12_08045 (RodA) [WBU51803.1]
GTnc (4): PAF12_04620 [WBU54122.1]; PAF12_17730 [WBU55262.1]; PAF12_18540 [WBU55372.1]; PAF12_17735 [WBU55229.1]
GTnc+GT2 (1): PAF12_01215 [WBU53489.1]
PL1 (1): PAF12_02380 [WBU53708.1]
PLnc (1): PAF12_11505 [WBU52443.1]
CE4 (1): PAF12_12785 (PuuE) [WBU52686.1]
CE9 (1): PAF12_08730 (NagA) [WBU51930.1]
CE11 (1): PAF12_12165 (LpxC) [WBU52567.1]
CBM48+GH13 (2): PAF12_10045 (GlgB) [WBU54806.1]; PAF12_04075 (GlgX) [WBU54021.1]
CBM50 (2): PAF12_10375 [WBU52240.1]; PAF12_13110 (LysM) [WBU52746.1]